Purine nucleoside salvage in Hymenobacter lapidiphilus

Class: Purine metabolism. Proteins placed by automatic annotation (unreviewed entries).

Other members. Genes: HW554_12165 (A0A7Y7PQ36)
